MapMan bin: Coenzyme metabolism > coenzyme A biosynthesis
Species: Panicum hallii
Database: MapMan bin assignment (PLAZA 5.0)
Identifier: 7.4
Parent bin: Coenzyme metabolism
Child terms with annotated genes: Coenzyme metabolism > coenzyme A biosynthesis > pantothenate biosynthesis (4); Coenzyme metabolism > coenzyme A biosynthesis > pantothenate kinase (2); Coenzyme metabolism > coenzyme A biosynthesis > phosphopantothenoylcysteine synthetase (2); Coenzyme metabolism > coenzyme A biosynthesis > phosphopantothenoylcysteine decarboxylase (2); Coenzyme metabolism > coenzyme A biosynthesis > phosphopantetheine adenylyl transferase (2); Coenzyme metabolism > coenzyme A biosynthesis > dephospho-coenzyme A kinase (1)

Coenzyme metabolism > coenzyme A biosynthesis > pantothenate biosynthesis (4):
Pahal.5G528600, Pahal.9G008500, Pahal.9G012100, Pahal.5G528500

Coenzyme metabolism > coenzyme A biosynthesis > pantothenate kinase (2):
- Pahal.2G344200
- Pahal.4G287100

Coenzyme metabolism > coenzyme A biosynthesis > phosphopantothenoylcysteine synthetase (2):
Pahal.1G278900, Pahal.6G052200

Coenzyme metabolism > coenzyme A biosynthesis > phosphopantothenoylcysteine decarboxylase (2):
- Pahal.4G292200
- Pahal.5G509800

Coenzyme metabolism > coenzyme A biosynthesis > phosphopantetheine adenylyl transferase (2):
Pahal.2G048900 Pahal.1G027400

Coenzyme metabolism > coenzyme A biosynthesis > dephospho-coenzyme A kinase (1):
Pahal.5G356800
